Tetrahydrofolate interconversion in Halopenitus persicus

Class: One-carbon metabolism. Proteins placed by automatic annotation (unreviewed entries).

Member: glycine hydroxymethyltransferase (EC 2.1.2.1). Genes: glyA (SAMN05216564_10697, A0A1H3KP11)
  (6R)-5,10-methylene-5,6,7,8-tetrahydrofolate + glycine + H2O = (6S)-5,6,7,8-tetrahydrofolate + L-serine [RHEA:15481]
Member: formate--tetrahydrofolate ligase (EC 6.3.4.3). Genes: fhs (SAMN05216564_101563, A0A1H3ETM7)
  (6S)-5,6,7,8-tetrahydrofolate + formate + ATP = (6R)-10-formyltetrahydrofolate + ADP + phosphate [RHEA:20221]
Member: methenyltetrahydrofolate cyclohydrolase (EC 3.5.4.9); methylenetetrahydrofolate dehydrogenase (NADP(+)) (EC 1.5.1.5). Genes: folD (SAMN05216564_10696, A0A1H3KP86)
  (6R)-5,10-methenyltetrahydrofolate + H2O = (6R)-10-formyltetrahydrofolate + H(+) [RHEA:23700]
  (6R)-5,10-methylene-5,6,7,8-tetrahydrofolate + NADP(+) = (6R)-5,10-methenyltetrahydrofolate + NADPH [RHEA:22812]
Other members. Genes: SAMN05216564_101549 (A0A1H3EQT7)
